L-proline degradation into L-glutamate in Rhizobium pisi

Class: Amino-acid degradation. Proteins placed by automatic annotation (unreviewed entries).

Sub-pathway: L-glutamate from L-proline
Step 2 of 2: L-glutamate gamma-semialdehyde dehydrogenase (EC 1.2.1.88); proline dehydrogenase (EC 1.5.5.2). Genes: FHS26_006455 (A0A3R9BRE9)
  L-glutamate 5-semialdehyde + NAD(+) + H2O = L-glutamate + NADH + 2 H(+) [RHEA:30235]
  L-proline + a quinone = (S)-1-pyrroline-5-carboxylate + a quinol + H(+) [RHEA:23784]
